Organism: Elaeis guineensis
Source: MapMan bin assignment (PLAZA 5.0)

Genes assigned to this bin (1):
- p5.00_sc00100_p0017

MapMan bin: Photosynthesis > photophosphorylation > photosystem II > PS-II complex > component PsbX
Identifier: 1.1.1.2.12
Parent bin: Photosynthesis > photophosphorylation > photosystem II > PS-II complex
